# Photosynthesis > calvin cycle > ribulose-1,5-bisphosphat carboxylase/oxygenase (RuBisCo) activity > RuBisCo assembly > CPN60 chaperonin heterodimer > subunit beta

Organism: Calamus simplicifolius
Source: MapMan bin assignment (PLAZA 5.0)

Genes assigned to this bin (2):
- CALSI_Maker00033376
- CALSI_Maker00034793

Identifier: 1.2.1.2.1.2
Parent bin: Photosynthesis > calvin cycle > ribulose-1,5-bisphosphat carboxylase/oxygenase (RuBisCo) activity > RuBisCo assembly > CPN60 chaperonin heterodimer
